Pathway: Caprolactam degradation - Micrococcus lylae
KEGG pathway mly00930
Organism: Micrococcus lylae (Prokaryotes > Bacteria > Actinomycetota > Micrococcus)
Projected from a reference pathway through KEGG orthologs, so not all of it need apply to this organism.
Only part of this genome's gene assignments is listed here.
Class: Metabolism > Xenobiotics biodegradation and metabolism

[Reactions]
  5-Carboxy-2-pentenoyl-CoA => (3S)-3-Hydroxyadipyl-CoA. 5-Carboxy-2-pentenoyl-CoA + H2O <=> (3S)-3-Hydroxyadipyl-CoA (R06942, EC 4.2.1.17). Catalysed by enoyl-CoA hydratase: CJ228_011680.
